Styrene degradation - Streptomyces bungoensis E-12
KEGG pathway sbun00643
Organism: Streptomyces bungoensis E-12
Derived from the reference map by orthology, which does not show that the pathway is active here.
Only part of this genome's gene assignments is listed here.
Class: Metabolism > Xenobiotics biodegradation and metabolism

## Reactions
- 4-Fumarylacetoacetate => Fumarate + Acetoacetate. Acetoacetate + Fumarate <=> 4-Fumarylacetoacetate + H2O (R01364, EC 3.7.1.2). Catalysed by fumarylacetoacetase: fahA (ACETH9_41540).
